Organism: Hordeum vulgare
Source: MapMan bin assignment (PLAZA 5.0)

Genes assigned to this bin (1):
- Horvu_MOREX_1H01G513300

MapMan bin: Coenzyme metabolism > prenylquinone biosynthesis > plastoquinone biosynthesis > homogentisate solanesyltransferase (HST)
Identifier: 7.8.4.1
Parent bin: Coenzyme metabolism > prenylquinone biosynthesis > plastoquinone biosynthesis
